Glycolysis in Conchiformibius steedae DSM 2580

Genome GCF_014054725.1 (Betaproteobacteria); 9 of 18 orthologous groups present.

- Glk, Glucokinase (COG0837; EC 2.7.1.2): H3L98_RS01115 (WP_027022018.1, 327 aa)
- Pgi, Glucose-6-phosphate isomerase (COG0166; EC 5.3.1.9): H3L98_RS01090 (WP_027022021.1, 556 aa)
- Fba, Fructose bisphosphate aldolase, class II (COG0191; EC 4.1.2.13): H3L98_RS09615 (WP_027021839.1, 355 aa)
- TpiA, Triosephosphate isomerase (COG0149; EC 5.3.1.1): H3L98_RS10025 (WP_027021905.1, 258 aa)
- GapA, Glyceraldehyde-3-phosphate dehydrogenase (COG0057; EC 1.2.1.12): H3L98_RS02250 (WP_027022138.1, 334 aa)
- Pgk, 3-phosphoglycerate kinase (COG0126; EC 2.7.2.3): H3L98_RS10650 (WP_027022654.1, 392 aa)
- GpmA, Phosphoglycerate mutase, BPG-dependent (COG0588; EC 5.4.2.11): H3L98_RS03030 (WP_027022212.1, 227 aa)
- Eno, Enolase (COG0148; EC 4.2.1.11): H3L98_RS08580 (WP_027021652.1, 428 aa)
- PykF, Pyruvate kinase (COG0469; EC 2.7.1.40): H3L98_RS09205 (WP_027021767.1, 486 aa)
Not found in this genome: Hxk (COG5026), OxdD (COG2140), PfkA (COG0205), RbsK (COG0524), Pfk2 (COG4809), Fba1 (COG3588), FbaB (COG1830), GpmI (COG0696), ApgM (COG3635)
